# Teichoic acid biosynthesis - Caulobacter mirabilis
KEGG pathway cmb00552
Organism: Caulobacter mirabilis (Prokaryotes > Bacteria > Alphaproteobacteria > Caulobacter)
Projected from a reference pathway through KEGG orthologs, so not all of it need apply to this organism.
Class: Metabolism > Glycan biosynthesis and metabolism

[Reactions]
di-trans,poly-cis-Undecaprenyl diphosphate => di-trans,poly-cis-Undecaprenyl phosphate. di-trans,poly-cis-Undecaprenyl diphosphate + H2O <=> di-trans,poly-cis-Undecaprenyl phosphate + Orthophosphate (R05627, EC 3.6.1.27). Catalysed by undecaprenyl-diphosphatase: CSW64_21575; undecaprenyl-diphosphatase: CSW64_04910.
N-Acetyl-alpha-D-glucosaminyl-diphospho-ditrans,octacis-undecaprenol + UDP-N-acetyl-D-mannosamine => N-Acetyl-beta-D-mannosaminyl-(1->4)-N-acetyl-alpha-D-glucosaminyl-diphospho-ditrans,octacis-undecaprenol. UDP-N-acetyl-D-mannosamine + N-Acetyl-alpha-D-glucosaminyl-diphospho-ditrans,octacis-undecaprenol <=> N-Acetyl-beta-D-mannosaminyl-(1->4)-N-acetyl-alpha-D-glucosaminyl-diphospho-ditrans,octacis-undecaprenol + UDP (R06129, EC 2.4.1.187). Catalysed by N-acetylglucosaminyldiphosphoundecaprenol N-acetyl-beta-D-mannosaminyltransferase: CSW64_01215.
